L-threonine biosynthesis in Liquorilactobacillus oeni DSM 19972

Class: Amino-acid biosynthesis. Proteins placed by automatic annotation (unreviewed entries).

Sub-pathway: L-threonine from L-aspartate
Step 1 of 5: aspartate kinase (EC 2.7.2.4). Genes: FD46_GL001691 (A0A0R1M8P9), FD46_GL001813 (A0A0R1M9D8)
  L-aspartate + ATP = 4-phospho-L-aspartate + ADP [RHEA:23776]
Step 2 of 5: aspartate-semialdehyde dehydrogenase (EC 1.2.1.11). Genes: asd (FD46_GL001762, A0A0R1MH48)
  L-aspartate 4-semialdehyde + phosphate + NADP(+) = 4-phospho-L-aspartate + NADPH + H(+) [RHEA:24284]
Step 3 of 5: homoserine dehydrogenase (EC 1.1.1.3). Genes: FD46_GL000503 (A0A0R1MP35)
  L-homoserine + NADP(+) = L-aspartate 4-semialdehyde + NADPH + H(+) [RHEA:15761]
Step 4 of 5: homoserine kinase (EC 2.7.1.39). Genes: thrB (FD46_GL000502, A0A0R1MC35)
  L-homoserine + ATP = O-phospho-L-homoserine + ADP + H(+) [RHEA:13985]
